Tricarboxylic acid cycle in Alkalihalophilus marmarensis DSM 21297

Class: Carbohydrate metabolism. Proteins placed by automatic annotation (unreviewed entries).

Sub-pathway: (S)-malate from fumarate
Step 1 of 1: fumarate hydratase (EC 4.2.1.2). Genes: fumC (A33I_05715, U6ST41)
  (S)-malate = fumarate + H2O [RHEA:12460]

Sub-pathway: oxaloacetate from (S)-malate (quinone route)
Step 1 of 1: malate dehydrogenase (quinone) (EC 1.1.5.4). Genes: mqo (A33I_19965, U6SLU1)
  (S)-malate + a quinone = a quinol + oxaloacetate [RHEA:46012]

Sub-pathway: isocitrate from oxaloacetate
Step 1 of 2: citrate synthase (unknown stereospecificity) (EC 2.3.3.16); citrate (Si)-synthase (EC 2.3.3.1). Genes: A33I_15980 (U6SLP6)
  oxaloacetate + acetyl-CoA + H2O = citrate + CoA + H(+) [RHEA:16845]
Step 2 of 2: aconitate hydratase (EC 4.2.1.3). Genes: A33I_11700 (U6SPY6)
  citrate = D-threo-isocitrate [RHEA:10336]

Sub-pathway: succinate from succinyl-CoA (ligase route)
Step 1 of 1: succinate--CoA ligase (ADP-forming) (EC 6.2.1.5); succinate--CoA ligase (GDP-forming) (EC 6.2.1.4). Genes: sucD (A33I_12435, U6SN41), sucC (A33I_12440, U6SQF7)
  succinate + ATP + CoA = succinyl-CoA + ADP + phosphate [RHEA:17661]
  GTP + succinate + CoA = succinyl-CoA + GDP + phosphate [RHEA:22120]
